IMP biosynthesis via de novo pathway in Lactonifactor longoviformis DSM 17459

Class: Purine metabolism. Proteins placed by automatic annotation (unreviewed entries).

Sub-pathway: N(1)-(5-phospho-D-ribosyl)glycinamide from 5-phospho-alpha-D-ribose 1-diphosphate
Step 1 of 2: amidophosphoribosyltransferase (EC 2.4.2.14). Genes: SAMN02745158_00468 (A0A1M4T8A0), purF (SAMN02745158_00708, A0A1M4U357)
  5-phospho-beta-D-ribosylamine + L-glutamate + diphosphate = 5-phospho-alpha-D-ribose 1-diphosphate + L-glutamine + H2O [RHEA:14905]
Step 2 of 2: phosphoribosylamine--glycine ligase (EC 6.3.4.13). Genes: purD (SAMN02745158_03684, A0A1M5BJN0)
  5-phospho-beta-D-ribosylamine + glycine + ATP = N(1)-(5-phospho-beta-D-ribosyl)glycinamide + ADP + phosphate + H(+) [RHEA:17453]

Sub-pathway: N(2)-formyl-N(1)-(5-phospho-D-ribosyl)glycinamide from N(1)-(5-phospho-D-ribosyl)glycinamide (10-formyl THF route)
Step 1 of 1: phosphoribosylglycinamide formyltransferase 1 (EC 2.1.2.2). Genes: purN (SAMN02745158_03683, A0A1M5BIU9)
  N(1)-(5-phospho-beta-D-ribosyl)glycinamide + (6R)-10-formyltetrahydrofolate = N(2)-formyl-N(1)-(5-phospho-beta-D-ribosyl)glycinamide + (6S)-5,6,7,8-tetrahydrofolate + H(+) [RHEA:15053]

Sub-pathway: 5-amino-1-(5-phospho-D-ribosyl)imidazole from N(2)-formyl-N(1)-(5-phospho-D-ribosyl)glycinamide
Step 2 of 2: phosphoribosylformylglycinamidine cyclo-ligase (EC 6.3.3.1). Genes: purM (SAMN02745158_03682, A0A1M5BIT2)
  2-formamido-N(1)-(5-O-phospho-beta-D-ribosyl)acetamidine + ATP = 5-amino-1-(5-phospho-beta-D-ribosyl)imidazole + ADP + phosphate + H(+) [RHEA:23032]

Sub-pathway: 5-amino-1-(5-phospho-D-ribosyl)imidazole-4-carboxylate from 5-amino-1-(5-phospho-D-ribosyl)imidazole (N5-CAIR route)
Step 2 of 2: 5-(carboxyamino)imidazole ribonucleotide mutase (EC 5.4.99.18). Genes: purE (SAMN02745158_03681, A0A1M5BJ78)
  5-carboxyamino-1-(5-phospho-D-ribosyl)imidazole + H(+) = 5-amino-1-(5-phospho-D-ribosyl)imidazole-4-carboxylate [RHEA:13193]

Sub-pathway: 5-amino-1-(5-phospho-D-ribosyl)imidazole-4-carboxamide from 5-amino-1-(5-phospho-D-ribosyl)imidazole-4-carboxylate
Step 1 of 2: phosphoribosylaminoimidazolesuccinocarboxamide synthase (EC 6.3.2.6). Genes: purC (SAMN02745158_00709, A0A1M4U301)
  5-amino-1-(5-phospho-D-ribosyl)imidazole-4-carboxylate + L-aspartate + ATP = (2S)-2-[5-amino-1-(5-phospho-beta-D-ribosyl)imidazole-4-carboxamido]succinate + ADP + phosphate + 2 H(+) [RHEA:22628]
Step 2 of 2: adenylosuccinate lyase (EC 4.3.2.2). Genes: SAMN02745158_00707 (A0A1M4U341)
  (2S)-2-[5-amino-1-(5-phospho-beta-D-ribosyl)imidazole-4-carboxamido]succinate = 5-amino-1-(5-phospho-beta-D-ribosyl)imidazole-4-carboxamide + fumarate [RHEA:23920]
  N(6)-(1,2-dicarboxyethyl)-AMP = fumarate + AMP [RHEA:16853]
